Organism: Homo sapiens
Evidence: text mining, prediction, high-throughput screens or automatic expansion of pathway diagrams; not curated as such by hand

Text-mined or predicted regulation:
E2F4 (Transcription factor E2F4) regulates transcription of [this gene product] [HTRIdb, PAZAR, DoRothEA confidence D; PMID 17531812]
Transcription factors without a cited paper, each regulates transcription of [this gene product]: CTCF, EGR1, FOXA1, GATA2, GATA3, PRDM14, STAT1, TFAP2C [PAZAR, DoRothEA confidence D]; ESR1 [PAZAR, ReMap, DoRothEA confidence B]; KMT2A, NR5A2 [ReMap, DoRothEA confidence D]

Target: CTPS2
Identifier: Q9NRF8
Protein name: CTP synthase 2